Organism: Rattus norvegicus (translated from human by orthology)

Regulation collected from pathway and interaction resources:
1. Myc (Myc proto-oncogene protein) inhibits [this gene product] [SPIKE; PMID 17093053]
2. A0A0G2JSI8 regulates transcription of [this gene product] [HTRIdb; PMID 20610535]
3. Elk1 (ETS domain-containing protein Elk-1) regulates transcription of [this gene product] [DoRothEA-reviews, ReMap, DoRothEA confidence A; PMID 19687146]
4. Myc (Myc proto-oncogene protein) regulates transcription of [this gene product] [HTRIdb, ReMap, RegNetwork, TRED, DoRothEA confidence B; PMID 18414489]
5. Transcription factors without a cited paper, each induces transcription of [this gene product]: Ets1 [PAZAR, TFactS, DoRothEA confidence D]

Target: Ier2
Identifier: Q6P7D3
Protein name: Immediate early response gene 2 protein